7,8-dihydroneopterin triphosphate biosynthesis in Zootermopsis nevadensis

Class: Cofactor biosynthesis. Proteins placed by automatic annotation (unreviewed entries).

Sub-pathway: 7,8-dihydroneopterin triphosphate from GTP
Step 1 of 1: GTP cyclohydrolase I (EC 3.5.4.16). Genes: L798_12023 (A0A067R173)
  GTP + H2O = 7,8-dihydroneopterin 3'-triphosphate + formate + H(+) [RHEA:17473]
